Menaquinone biosynthesis in Halostagnicola larsenii XH-48

Class: Quinol/quinone metabolism. Proteins placed by automatic annotation (unreviewed entries).

Sub-pathway: menaquinol from 1,4-dihydroxy-2-naphthoate
Step 1 of 2: 1,4-dihydroxy-2-naphthoate polyprenyltransferase (EC 2.5.1.74). Genes: menA (HALLA_11525, W0JQF5)
  an all-trans-polyprenyl diphosphate + 1,4-dihydroxy-2-naphthoate + H(+) = a 2-demethylmenaquinol + CO2 + diphosphate [RHEA:26478]

Not placed at a step:
Member: o-succinylbenzoate synthase (EC 4.2.1.113). Genes: menC (HALLA_11520, W0JLD7)
  (1R,6R)-6-hydroxy-2-succinyl-cyclohexa-2,4-diene-1-carboxylate = 2-succinylbenzoate + H2O [RHEA:10196]
Member: 2-succinyl-5-enolpyruvyl-6-hydroxy-3-cyclohexene-1-carboxylic-acid synthase (EC 2.2.1.9). Genes: menD (HALLA_11540, W0JQ47)
  isochorismate + 2-oxoglutarate + H(+) = 5-enolpyruvoyl-6-hydroxy-2-succinyl-cyclohex-3-ene-1-carboxylate + CO2 [RHEA:25593]
Member: 1,4-dihydroxy-2-naphthoyl-CoA synthase (EC 4.1.3.36). Genes: menB (HALLA_11530, W0JKY8)
  2-succinylbenzoyl-CoA + H(+) = 1,4-dihydroxy-2-naphthoyl-CoA + H2O [RHEA:26562]
